Organism: Acer truncatum
Source: MapMan bin assignment (PLAZA 5.0)

Genes assigned to this bin (1):
- Atru.chr5.2983

MapMan bin: Multi-process regulation > phosphatidylinositol and inositol phosphate system > biosynthesis > phosphatidylinositol kinase activities > phosphatidylinositol 4-kinase activities > phosphatidylinositol 4-kinase (PI4K-alpha)
Identifier: 27.5.1.4.2.1
Parent bin: Multi-process regulation > phosphatidylinositol and inositol phosphate system > biosynthesis > phosphatidylinositol kinase activities > phosphatidylinositol 4-kinase activities
